Coenzyme A biosynthesis in Pandoraea thiooxydans

Class: Cofactor biosynthesis. Proteins placed by automatic annotation (unreviewed entries).

Sub-pathway: CoA from (R)-pantothenate
Step 1 of 5: pantothenate kinase (EC 2.7.1.33). Genes: coaX (ABW99_14715, A0A0G3EQM4)
  (R)-pantothenate + ATP = (R)-4'-phosphopantothenate + ADP + H(+) [RHEA:16373]
Step 3 of 5: phosphopantothenoylcysteine decarboxylase (EC 4.1.1.36); phosphopantothenate--cysteine ligase (CTP) (EC 6.3.2.5). Genes: coaBC (ABW99_19675, A0A0G3ESQ6)
  N-[(R)-4-phosphopantothenoyl]-L-cysteine + H(+) = (R)-4'-phosphopantetheine + CO2 [RHEA:16793]
  (R)-4'-phosphopantothenate + L-cysteine + CTP = N-[(R)-4-phosphopantothenoyl]-L-cysteine + CMP + diphosphate + H(+) [RHEA:19397]
Step 4 of 5: pantetheine-phosphate adenylyltransferase (EC 2.7.7.3). Genes: coaD (ABW99_14385, A0A0G3EQG3)
  (R)-4'-phosphopantetheine + ATP + H(+) = 3'-dephospho-CoA + diphosphate [RHEA:19801]
Step 5 of 5: dephospho-CoA kinase (EC 2.7.1.24). Genes: coaE (ABW99_18950, A0A0G3ESE6)
  3'-dephospho-CoA + ATP = ADP + CoA + H(+) [RHEA:18245]
